Polypeptide chain elongation in Galerina marginata CBS 339.88

Class: Protein biosynthesis. Proteins placed by automatic annotation (unreviewed entries).

Member. Genes: GALMADRAFT_240291 (A0A067TI16)
  ATP + H2O = ADP + phosphate + H(+) [RHEA:13065]
Other members. Genes: MEF1 (GALMADRAFT_237578, A0A067TGQ7)
